Organism: Krasilnikoviella flava. Proteins placed by automatic annotation (unreviewed entries).

Other members. Genes: SAMN04324258_0483 (A0A1T5IGR5)

Pathway: protein glycosylation (protein modification) in Krasilnikoviella flava.
